Organism: Pseudomonas berkeleyensis. Proteins placed by automatic annotation (unreviewed entries).

Sub-pathway: 1-deoxy-D-xylulose 5-phosphate from D-glyceraldehyde 3-phosphate and pyruvate
Step 1 of 1: 1-deoxy-D-xylulose-5-phosphate synthase (EC 2.2.1.7). Genes: dxs (HS968_21840, A0A7G5DLL6)
  D-glyceraldehyde 3-phosphate + pyruvate + H(+) = 1-deoxy-D-xylulose 5-phosphate + CO2 [RHEA:12605]

Pathway: 1-deoxy-D-xylulose 5-phosphate biosynthesis (metabolic intermediate biosynthesis) in Pseudomonas berkeleyensis.
